Steroid biosynthesis - Akkermansia biwaensis
KEGG pathway abiw00100
Organism: Akkermansia biwaensis (Prokaryotes > Bacteria > Verrucomicrobiota > Akkermansia)
The steps and any description are KEGG's general ones. This genome's genes are matched to them by orthology.
Class: Metabolism > Lipid metabolism

## Reactions
  trans,trans-Farnesyl diphosphate => Presqualene diphosphate. 2 trans,trans-Farnesyl diphosphate <=> Diphosphate + Presqualene diphosphate (R00702, EC 2.5.1.21). Catalysed by farnesyl-diphosphate farnesyltransferase: Abiwalacus_12990.
  Presqualene diphosphate => Squalene. Presqualene diphosphate + NADPH + H+ <=> Diphosphate + Squalene + NADP+ (R02872, EC 2.5.1.21). Catalysed by farnesyl-diphosphate farnesyltransferase: Abiwalacus_12990.
